A KEGG organism pathway
Organism: Thermoclostridium stercorarium subsp. stercorarium DSM 8532 (Prokaryotes > Bacteria > Clostridia > Thermoclostridium)
Genes are placed on KEGG's reference pathway by orthology. The organism may not use every step.

Reactions:
- L-Glutamate => L-Glutamyl 5-phosphate. ATP + L-Glutamate <=> ADP + L-Glutamyl 5-phosphate (R00239, EC 2.7.2.11). Catalysed by glutamate 5-kinase: proB (Cst_c25730).
- L-Glutamyl 5-phosphate => L-Glutamate 5-semialdehyde. L-Glutamate 5-semialdehyde + Orthophosphate + NADP+ <=> L-Glutamyl 5-phosphate + NADPH + H+ (R03313, EC 1.2.1.41). Catalysed by glutamate-5-semialdehyde dehydrogenase: proA (Cst_c15590).

Compounds on the reference map, across all species:
CoA; L-Glutamate; Malonyl-CoA; L-Cysteine; L-Proline; Pantetheine; Pantetheine 4'-phosphate; L-Glutamate 5-semialdehyde; L-Glutamyl 5-phosphate; (S)-1-Pyrroline-5-carboxylate; Thienamycin; (5R)-Carbapen-2-em-3-carboxylate; Epithienamycin E; (2S,5S)-trans-Carboxymethylproline; (3S,5S)-Carbapenam-3-carboxylic acid; 8-Dehydroxythienamycin; Northienamycin; OA-6129 B1; OA-6129 B2; N-Acetylthienamycin; Epithienamycin F; OA-6129 A; OA-6129 C; MM 4550; Deacetylepithienamycin F; C20817; C20818; C20819; 2,3-Dihydrothienamycin; C20821; C20822; C20823

Name of this pathway: Carbapenem biosynthesis - Thermoclostridium stercorarium subsp. stercorarium DSM 8532
KEGG pathway css00332
Class: Metabolism > Biosynthesis of other secondary metabolites

Carbapenems are broad-spectrum beta-lactam antibiotics, which are often considered as the antibiotics of last resort. A naturally occurring carbapenem, thienamycin, was first discovered in Streptomyces cattleya. This diagram shows how a simple carbapenem, carbapenem-3-carboxylate, is synthesized from malonyl-CoA and pyrroline-5-carboxylate. For structurally complex carbapenems, such as thienamycin, olivanic acid, epi-thienamycin and carbapenems of the OA-6129 group, uncertainty remains about the mechanism and timing for the inversion of the C-5 carbapenam bridgehead, the desaturation of the C-2/C-3 bond and the attachment of the C-2 and C-6 side chains.

Related pathways:
- Arginine and proline metabolism
